# Protein homeostasis > ubiquitin-proteasome system > ubiquitin-fold protein deconjugation > SUMO deconjugation > peptidase (DeSI)

Organism: Marchantia polymorpha
Source: MapMan bin assignment (MapMan store resource 538)

Genes assigned to this bin (1):
- mapoly0051s0047

Identifier: 19.2.3.2.5
Parent bin: Protein homeostasis > ubiquitin-proteasome system > ubiquitin-fold protein deconjugation > SUMO deconjugation
